MapMan bin: Cell cycle organisation > mitosis and meiosis > chromosome segregation > kinetochore proteins > NDC80 outer kinetochore complex > component NUF2
Species: Oryza sativa ssp. indica
Database: MapMan bin assignment (PLAZA 5.0)
Identifier: 13.3.2.3.2.2
Parent bin: Cell cycle organisation > mitosis and meiosis > chromosome segregation > kinetochore proteins > NDC80 outer kinetochore complex

Genes assigned to this bin (2):
- OsR498G0306434400.01
- OsR498G0815255000.01
